Pathway: C5-Branched dibasic acid metabolism - Salinimonas sediminis
KEGG pathway salm00660
Organism: Salinimonas sediminis (Prokaryotes > Bacteria > other Gammaproteobacteria > Salinimonas)
Derived from the reference map by orthology, which does not show that the pathway is active here.
Class: Metabolism > Carbohydrate metabolism

Isoleucine biosynthesis, pyruvate => 2-oxobutanoate (module M00535, partly present)
1) Pyruvate => (R)-2-Methylmalate. Reaction R07399. No gene is listed for this step.
2) (R)-2-Methylmalate <=> 2-Methylmaleate. (R)-2-Methylmalate <=> 2-Methylmaleate + H2O (R03896, EC 4.2.1.35). Catalysed by 3-isopropylmalate/(R)-2-methylmalate dehydratase large subunit: leuC (D0Y50_03970); 3-isopropylmalate/(R)-2-methylmalate dehydratase small subunit: leuD (D0Y50_03965).
3) 2-Methylmaleate <=> D-erythro-3-Methylmalate. 2-Methylmaleate + H2O <=> D-erythro-3-Methylmalate (R03898, EC 4.2.1.35). Catalysed by 3-isopropylmalate/(R)-2-methylmalate dehydratase large subunit: leuC; 3-isopropylmalate/(R)-2-methylmalate dehydratase small subunit: leuD.
4) D-erythro-3-Methylmalate <=> 2-Oxobutanoate. 2-Oxobutanoate + CO2 + NADH + H+ <=> D-erythro-3-Methylmalate + NAD+ (R00994, EC 1.1.1.85). Catalysed by 3-isopropylmalate dehydrogenase: leuB (D0Y50_03975).

Further reactions
* Pyruvate => Parapyruvate. Parapyruvate <=> 2 Pyruvate (R00008, EC 4.1.3.17). Catalysed by 4-hydroxy-4-methyl-2-oxoglutarate aldolase: D0Y50_17480.
* Pyruvate => (S)-2-Acetolactate. (S)-2-Acetolactate + CO2 <=> 2 Pyruvate (R00226, EC 2.2.1.6). Catalysed by acetolactate synthase I/II/III large subunit: D0Y50_01945, D0Y50_17610; acetolactate synthase I/III small subunit: D0Y50_01950.
* Itaconate <=> Itaconyl-CoA. ATP + Itaconate + CoA <=> ADP + Orthophosphate + Itaconyl-CoA (R02404, EC 6.2.1.5). Catalysed by succinyl-CoA synthetase alpha subunit: D0Y50_08975; succinyl-CoA synthetase beta subunit: D0Y50_08970.
